Lipopolysaccharide biosynthesis in Flavisolibacter ginsenosidimutans

Class: Bacterial outer membrane biogenesis. Proteins placed by automatic annotation (unreviewed entries).

Member: 3-deoxy-8-phosphooctulonate synthase (EC 2.5.1.55). Genes: FSB75_03070 (A0A5B8UEJ7)
  D-arabinose 5-phosphate + phosphoenolpyruvate + H2O = 3-deoxy-alpha-D-manno-2-octulosonate-8-phosphate + phosphate [RHEA:14053]
